A KEGG organism pathway
Organism: Croceicoccus naphthovorans (Prokaryotes > Bacteria > Alphaproteobacteria > Croceicoccus)
Genes are placed on KEGG's reference pathway by orthology. The organism may not use every step.
Only part of this genome's gene assignments is listed here.

[Reactions]
* Homogentisate => 4-Maleylacetoacetate. Homogentisate + Oxygen <=> 4-Maleylacetoacetate (R02519, EC 1.13.11.5). Catalysed by homogentisate 1,2-dioxygenase: AB433_05085.
* 4-Maleylacetoacetate <=> 4-Fumarylacetoacetate (R03181, EC 5.2.1.2). Catalysed by maleylacetoacetate isomerase: AB433_05075.
* 4-Fumarylacetoacetate => Fumarate + Acetoacetate. Acetoacetate + Fumarate <=> 4-Fumarylacetoacetate + H2O (R01364, EC 3.7.1.2). Catalysed by fumarylacetoacetase: AB433_05080.
* 3-Vinylcatechol => 2-Hydroxy-6-oxoocta-2,4,7-trienoate. 3-Vinylcatechol + Oxygen <=> 2-Hydroxy-6-oxoocta-2,4,7-trienoate (R05404, EC 1.13.11.2). Catalysed by catechol 2,3-dioxygenase: AB433_18145.
* 2-Hydroxy-6-oxoocta-2,4,7-trienoate => Acrylic acid + 2-Hydroxy-2,4-pentadienoate. 2-Hydroxy-6-oxoocta-2,4,7-trienoate + H2O <=> 2-Hydroxy-2,4-pentadienoate + Acrylic acid (R05362, EC 3.7.1.9). Catalysed by 2-hydroxymuconate-semialdehyde hydrolase: AB433_18150.

This pathway is Styrene degradation - Croceicoccus naphthovorans.
KEGG pathway cna00643
Class: Metabolism > Xenobiotics biodegradation and metabolism
